Retinol metabolism - Pseudochaenichthys georgianus (South Georgia icefish)
KEGG pathway pgeo00830
Organism: Pseudochaenichthys georgianus (South Georgia icefish) (Eukaryotes > Animals > Fishes > other Teleostei)
The steps and any description are KEGG's general ones. This genome's genes are matched to them by orthology.
Class: Metabolism > Metabolism of cofactors and vitamins

[Reactions]
- beta-Carotene => Retinal. beta-Carotene + Oxygen <=> 2 Retinal (R00032, EC 1.13.11.63). Catalysed by beta-carotene 15,15'-dioxygenase: 117465922.
- Retinal => Retinoate. Retinal + NAD+ + H2O <=> Retinoate + NADH + H+ (R02123, EC 1.2.1.36). Catalysed by retinal dehydrogenase: aldh1a3 (117444128), 117452469, aldh1a2 (117467968).
- Retinoate => all-trans-Retinoyl-beta-glucuronide. Retinoate + UDP-glucuronate <=> all-trans-Retinoyl-beta-glucuronide + UDP (R02902, EC 2.4.1.17). Catalysed by glucuronosyltransferase: 117442712, 117443179, 117451950, 117452188, 117452582, ugt5d1 (117458514), ugt5g1 (117463754), 117464527, 117466761.
- Retinoate => all-trans-18-Hydroxyretinoic acid. Retinoate + [Reduced NADPH---hemoprotein reductase] + Oxygen <=> all-trans-18-Hydroxyretinoic acid + [Oxidized NADPH---hemoprotein reductase] + H2O (R08390, EC 1.14.14.-). Catalysed by cytochrome P450 family 26 subfamily A: 117464339; cytochrome P450 family 26 subfamily B: cyp26b1 (117442852).
- Retinoate => all-trans-4-Hydroxyretinoic acid. Retinoate + [Reduced NADPH---hemoprotein reductase] + Oxygen <=> all-trans-4-Hydroxyretinoic acid + [Oxidized NADPH---hemoprotein reductase] + H2O (R08392, EC 1.14.14.-). Catalysed by cytochrome P450 family 26 subfamily A: 117464339; cytochrome P450 family 26 subfamily B: cyp26b1.
- Retinal => Retinoate. Retinal + Oxygen + H2O <=> Retinoate + Hydrogen peroxide (R02125, EC 1.2.3.1). Catalysed by aldehyde oxidase: aox6 (117458975).
- 11-cis-Retinal <=> 11-cis-Retinol. 11-cis-Retinol + NAD+ <=> 11-cis-Retinal + NADH + H+ (R03048, EC 1.1.1.315, 1.1.1.-). Catalysed by 11-cis-retinol dehydrogenase / 3alpha-hydroxysteroid dehydrogenase: rdh5 (117446590); retinol dehydrogenase 10: 117446735, rdh20 (117447211), rdh10a (117465670).
- 11-cis-Retinol => 11-cis-Retinyl palmitate. Palmitoyl-CoA + 11-cis-Retinol <=> CoA + 11-cis-Retinyl palmitate (R08381, EC 2.3.1.76). Catalysed by diacylglycerol O-acyltransferase 1: 117454968, dgat1b (117461388).
- 11-cis-Retinol => 11-cis-Retinyl palmitate. Palmitoylphosphatidylcholine + 11-cis-Retinol <=> 11-cis-Retinyl palmitate + 2-Acyl-sn-glycero-3-phosphocholine (R08389, EC 2.3.1.135). Catalysed by phosphatidylcholine-retinol O-acyltransferase: lrata (117448127), 117454967.
- 11-cis-Retinal <=> 11-cis-Retinol. 11-cis-Retinol + NADP+ <=> 11-cis-Retinal + NADPH + H+ (R08380, EC 1.1.1.-). Catalysed by retinol dehydrogenase 10: 117446735, rdh20, rdh10a.
- 9-cis-Retinol <=> 9-cis-Retinal. 9-cis-Retinol + NAD+ <=> 9-cis-Retinal + NADH + H+ (R08382, EC 1.1.1.315). Catalysed by 11-cis-retinol dehydrogenase / 3alpha-hydroxysteroid dehydrogenase: rdh5.
- 9-cis-Retinal => 9-cis-Retinoic acid. 9-cis-Retinal + Oxygen + H2O <=> 9-cis-Retinoic acid + Hydrogen peroxide (R08384, EC 1.2.3.1). Catalysed by aldehyde oxidase: aox6.
- 9-cis-Retinal => 9-cis-Retinoic acid. 9-cis-Retinal + NAD+ + H2O <=> 9-cis-Retinoic acid + NADH + H+ (R08385, EC 1.2.1.36). Catalysed by retinal dehydrogenase: aldh1a3, 117452469, aldh1a2.
- 9-cis-Retinol <=> 9-cis-Retinal. 9-cis-Retinol + NADP+ <=> 9-cis-Retinal + NADPH + H+ (R08383, EC 1.1.1.-). Catalysed by dehydrogenase/reductase SDR family member 4: dhrs4 (117463393).
- Retinol <=> Retinal. Retinol + NAD+ <=> Retinal + NADH + H+ (R02124, EC 1.1.1.1, 1.1.1.105). Catalysed by S-(hydroxymethyl)glutathione dehydrogenase / alcohol dehydrogenase: adh5 (117453570), 117467274, 117467561; dehydrogenase/reductase SDR family member 7C: 117451098, dhrs7cb (117464834), 117465121.
- Retinol => Retinyl ester. Acyl-CoA + Retinol <=> CoA + Retinyl ester (R02366, EC 2.3.1.76). Catalysed by diacylglycerol O-acyltransferase 1: 117454968, dgat1b.
- Retinyl ester => Retinol. Retinyl palmitate + H2O <=> Retinol + Hexadecanoic acid (R02368, EC 3.1.1.-). Catalysed by patatin-like phospholipase domain-containing protein 4: pnpla4 (117457146).
- Retinol <=> Retinyl palmitate. Palmitoyl-CoA + Retinol <=> CoA + Retinyl palmitate (R02367, EC 2.3.1.76). Catalysed by diacylglycerol O-acyltransferase 1: 117454968, dgat1b.
- Retinol => all-trans-13,14-Dihydroretinol. all-trans-13,14-Dihydroretinol + Acceptor <=> Retinol + Reduced acceptor (R07163, EC 1.3.99.23). Catalysed by all-trans-retinol 13,14-reductase: 117451481, retsat.2 (117451536), 117465096.
- Retinol <=> Retinal. Retinol + NADP+ <=> Retinal + NADPH + H+ (R08379, EC 1.1.1.300, 1.1.1.-). Catalysed by short-chain dehydrogenase/reductase 3: dhrs3b (117447325); dehydrogenase/reductase SDR family member 4: dhrs4; retinol dehydrogenase 8: 117450689; retinol dehydrogenase 10: 117446735, rdh20, rdh10a; retinol dehydrogenase 13: 117465170.
- Retinol => Retinyl ester. Phosphatidylcholine + Retinol <=> 2-Acyl-sn-glycero-3-phosphocholine + Retinyl ester (R08387, EC 2.3.1.135). Catalysed by phosphatidylcholine-retinol O-acyltransferase: lrata, 117454967.
- Retinyl ester => 11-cis-Retinol. Retinyl ester + H2O <=> 11-cis-Retinol + Fatty acid (R08388, EC 3.1.1.64). Catalysed by retinoid isomerohydrolase / lutein isomerase: 117445814, rpe65a (117462834).
- Retinol => all-trans-3,4-Didehydroretinol. Retinol + 2 Reduced adrenal ferredoxin + 2 H+ + Oxygen <=> all-trans-3,4-Didehydroretinol + 2 Oxidized adrenal ferredoxin + 2 H2O (R11952, EC 1.14.19.53). Catalysed by all-trans-retinol 3,4-desaturase: cyp27c1 (117461788).
